L-phenylalanine biosynthesis in Prochlorococcus marinus str. NATL2A

Class: Amino-acid biosynthesis. Proteins placed by automatic annotation (unreviewed entries).

Sub-pathway: phenylpyruvate from prephenate
Step 1 of 1: prephenate dehydratase (EC 4.2.1.51). Genes: pheA (PMN2A_1070, Q46IW8)
  prephenate + H(+) = 3-phenylpyruvate + CO2 + H2O [RHEA:21648]
